Pathway: Biosynthesis of type II polyketide products - Streptomyces lincolnensis
KEGG pathway sls01057
Organism: Streptomyces lincolnensis (Prokaryotes > Bacteria > Actinomycetota > Streptomyces)
Projected from a reference pathway through KEGG orthologs, so not all of it need apply to this organism.
Class: Metabolism > Metabolism of terpenoids and polyketides

[Reactions]
Octaketide bicyclic intermediate => (S)-Chiral alcohol. Octaketide bicyclic intermediate + NADPH + H+ <=> (S)-Chiral alcohol + NADP+ (R09306, EC 1.1.1.-). Catalysed by ketoreductase RED1: SLINC_8479.
(S)-Chiral alcohol <=> (S)-Hemiketal (R09307). Catalysed by ketoreductase RED1: SLINC_8479.
(S)-Hemiketal => (S)-DNPA. (S)-Hemiketal <=> (S)-DNPA + H2O (R09308, EC 4.2.1.-). Catalysed by ketoreductase RED1: SLINC_8479.
